A KEGG organism pathway
Organism: Brucella pseudintermedia (Prokaryotes > Bacteria > Alphaproteobacteria > Brucella)
Genes are placed on KEGG's reference pathway by orthology. The organism may not use every step.

Reaction sequence 1
1. L-Aspartate => 4-Phospho-L-aspartate. ATP + L-Aspartate <=> ADP + 4-Phospho-L-aspartate (R00480, EC 2.7.2.4). Catalysed by aspartate kinase: NIK97_07920.
2. 4-Phospho-L-aspartate => L-Aspartate 4-semialdehyde. L-Aspartate 4-semialdehyde + Orthophosphate + NADP+ <=> 4-Phospho-L-aspartate + NADPH + H+ (R02291, EC 1.2.1.11). Catalysed by aspartate-semialdehyde dehydrogenase: NIK97_14340.
3. L-Aspartate 4-semialdehyde => (2S,4S)-4-Hydroxy-2,3,4,5-tetrahydrodipicolinate. L-Aspartate 4-semialdehyde + Pyruvate <=> (2S,4S)-4-Hydroxy-2,3,4,5-tetrahydrodipicolinate + H2O (R10147, EC 4.3.3.7). Catalysed by 4-hydroxy-tetrahydrodipicolinate synthase: dapA (NIK97_00735), NIK97_10725, NIK97_14145, NIK97_18345.
4. (2S,4S)-4-Hydroxy-2,3,4,5-tetrahydrodipicolinate => 2,3,4,5-Tetrahydrodipicolinate. 2,3,4,5-Tetrahydrodipicolinate + NAD+ + H2O <=> (2S,4S)-4-Hydroxy-2,3,4,5-tetrahydrodipicolinate + NADH + H+ (R04198, EC 1.17.1.8). Catalysed by 4-hydroxy-tetrahydrodipicolinate reductase: dapB (NIK97_06445). Alternatively: 2,3,4,5-Tetrahydrodipicolinate + NADP+ + H2O <=> (2S,4S)-4-Hydroxy-2,3,4,5-tetrahydrodipicolinate + NADPH + H+ (R04199, EC 1.17.1.8). Catalysed by 4-hydroxy-tetrahydrodipicolinate reductase: dapB.
5. 2,3,4,5-Tetrahydrodipicolinate => N-Succinyl-2-L-amino-6-oxoheptanedioate. Succinyl-CoA + 2,3,4,5-Tetrahydrodipicolinate + H2O <=> CoA + N-Succinyl-2-L-amino-6-oxoheptanedioate (R04365, EC 2.3.1.117). Catalysed by 2,3,4,5-tetrahydropyridine-2,6-dicarboxylate N-succinyltransferase: dapD (NIK97_06330).
6. N-Succinyl-2-L-amino-6-oxoheptanedioate <=> N-Succinyl-LL-2,6-diaminoheptanedioate. N-Succinyl-LL-2,6-diaminoheptanedioate + 2-Oxoglutarate <=> N-Succinyl-2-L-amino-6-oxoheptanedioate + L-Glutamate (R04475, EC 2.6.1.17). Catalysed by acetylornithine/N-succinyldiaminopimelate aminotransferase: NIK97_10890.
7. N-Succinyl-LL-2,6-diaminoheptanedioate => LL-2,6-Diaminoheptanedioate. N-Succinyl-LL-2,6-diaminoheptanedioate + H2O <=> Succinate + LL-2,6-Diaminoheptanedioate (R02734, EC 3.5.1.18). Catalysed by succinyl-diaminopimelate desuccinylase: dapE (NIK97_06350).
8. LL-2,6-Diaminoheptanedioate <=> meso-2,6-Diaminoheptanedioate (R02735, EC 5.1.1.7). Catalysed by diaminopimelate epimerase: dapF (NIK97_08460).
9. meso-2,6-Diaminoheptanedioate => L-Lysine. meso-2,6-Diaminoheptanedioate <=> L-Lysine + CO2 (R00451, EC 4.1.1.20). Catalysed by diaminopimelate decarboxylase: lysA (NIK97_08110).

Further reactions
- meso-2,6-Diaminoheptanedioate => UDP-N-acetylmuramoyl-L-alanyl-gamma-D-glutamyl-meso-2,6-diaminopimelate. ATP + UDP-N-acetylmuramoyl-L-alanyl-D-glutamate + meso-2,6-Diaminoheptanedioate <=> ADP + Orthophosphate + UDP-N-acetylmuramoyl-L-alanyl-gamma-D-glutamyl-meso-2,6-diaminopimelate (R02788, EC 6.3.2.13). Catalysed by UDP-N-acetylmuramoyl-L-alanyl-D-glutamate--2,6-diaminopimelate ligase: NIK97_04890.
- UDP-N-acetylmuramoyl-L-alanyl-gamma-D-glutamyl-meso-2,6-diaminopimelate => UDP-N-acetylmuramoyl-L-alanyl-D-glutamyl-6-carboxy-L-lysyl-D-alanyl-D-alanine. ATP + UDP-N-acetylmuramoyl-L-alanyl-gamma-D-glutamyl-meso-2,6-diaminopimelate + D-Alanyl-D-alanine <=> ADP + Orthophosphate + UDP-N-acetylmuramoyl-L-alanyl-D-glutamyl-6-carboxy-L-lysyl-D-alanyl-D-alanine (R04617, EC 6.3.2.10). Catalysed by UDP-N-acetylmuramoyl-tripeptide--D-alanyl-D-alanine ligase: NIK97_04885.
- L-Homoserine <=> L-Aspartate 4-semialdehyde. L-Homoserine + NAD+ <=> L-Aspartate 4-semialdehyde + NADH + H+ (R01773, EC 1.1.1.3). Catalysed by homoserine dehydrogenase: NIK97_04120.
- L-Homoserine <=> L-Aspartate 4-semialdehyde. L-Homoserine + NADP+ <=> L-Aspartate 4-semialdehyde + NADPH + H+ (R01775, EC 1.1.1.3). Catalysed by homoserine dehydrogenase: NIK97_04120.

Name of this pathway: Lysine biosynthesis - Brucella pseudintermedia
KEGG pathway bpsn00300
Class: Metabolism > Amino acid metabolism

Modules complete in this genome
- Lysine biosynthesis, succinyl-DAP pathway, aspartate => lysine (M00016)
